Organism: Marinomonas arctica. Proteins placed by automatic annotation (unreviewed entries).

Sub-pathway: glycine from L-serine
Step 1 of 1: glycine hydroxymethyltransferase (EC 2.1.2.1). Genes: glyA (IBG28_09690, A0A7H1JBH3)
  (6R)-5,10-methylene-5,6,7,8-tetrahydrofolate + glycine + H2O = (6S)-5,6,7,8-tetrahydrofolate + L-serine [RHEA:15481]

Pathway: glycine biosynthesis (amino-acid biosynthesis) in Marinomonas arctica.
